# Mycolicibacterium farcinogenes BKK/CU-MFGFA-001

Carbohydrate-active enzymes of this genome, by CAZy family (locus or protein name [GenBank protein]).
Taxonomy ID: 1802
Lineage: cellular organisms; Bacteria; Bacillati; Actinomycetota; Actinomycetes; Mycobacteriales; Mycobacteriaceae; Mycolicibacterium
Glycoside Hydrolases (GH) in 40 proteins; GlycosylTransferases (GT) in 56 proteins; Carbohydrate Esterases (CE) in 23 proteins; Carbohydrate-Binding Modules (CBM) in 7 proteins

GH2 (1): K6L26_15840 [QZH69099.1]
GH3 (2): K6L26_20205 (fragment) [QZH69183.1]; K6L26_29945 [QZH66100.1]
GH5 (3): K6L26_01875 [QZH68846.1]; K6L26_06030 [QZH67222.1]; K6L26_29600 [QZH69349.1]
GH6 (1): K6L26_29215 [QZH65975.1]
GH13 (5): K6L26_10545 [QZH68021.1]; K6L26_11855 [QZH68254.1]; K6L26_02405 (TreS) [QZH66572.1]; K6L26_17515 (TreY) [QZH63874.1]; K6L26_15605 [QZH63537.1]
GH15 (1): K6L26_12415 [QZH68352.1]
GH16 (2): K6L26_08470 [QZH67653.1]; K6L26_28615 [QZH69320.1]
GH38 (1): K6L26_25715 [QZH65346.1]
GH57 (1): K6L26_21065 [QZH64512.1]
GH63 (1): K6L26_01395 [QZH66400.1]
GH65 (1): K6L26_24460 [QZH69252.1]
GH76 (1): K6L26_28170 [QZH65789.1]
GH77 (1): K6L26_15215 (MalQ) [QZH63470.1]
GH178 (1): K6L26_02510 [QZH66592.1]
GH183 (4): K6L26_13060 [QZH68472.1]; K6L26_22215 [QZH64716.1]; K6L26_12925 [QZH68448.1]; K6L26_03975 [QZH68888.1]
GHnc (10): K6L26_13370 [QZH68528.1]; K6L26_08255 [QZH67617.1]; K6L26_13025 [QZH69043.1]; K6L26_12045 [QZH68285.1]; K6L26_12050 [QZH68286.1]; K6L26_09750 [QZH67881.1]; K6L26_01725 [QZH66457.1]; K6L26_01745 [QZH66461.1]; K6L26_30670 [QZH69497.1]; K6L26_16185 [QZH63636.1]
GT1 (7): K6L26_01020 [QZH66336.1]; K6L26_03690 [QZH66799.1]; K6L26_00995 [QZH66333.1]; K6L26_01010 [QZH66334.1]; K6L26_28235 [QZH69315.1]; K6L26_17630 [QZH63894.1]; K6L26_19510 [QZH64231.1]
GT2 (10): K6L26_14455 [QZH68717.1]; K6L26_10200 [QZH67962.1]; K6L26_04700 [QZH68896.1]; K6L26_25490 (MftF) [QZH65304.1]; K6L26_02865 [QZH66658.1]; K6L26_23220 [QZH64895.1]; K6L26_23550 [QZH64952.1]; K6L26_25385 [QZH65284.1]; K6L26_03035 [QZH66685.1]; K6L26_23535 [QZH64949.1]
GT4 (16): K6L26_13500 (PimB) [QZH68549.1]; K6L26_09680 (GlgA) [QZH67868.1]; K6L26_03905 [QZH66837.1]; K6L26_23345 [QZH64915.1]; K6L26_02500 [QZH66590.1]; K6L26_30020 [QZH66113.1]; K6L26_23555 [QZH64953.1]; K6L26_26520 [QZH65490.1]; K6L26_23330 [QZH64912.1]; K6L26_03910 [QZH66838.1]; K6L26_03940 [QZH66844.1]; K6L26_03920 [QZH66840.1]; K6L26_26935 (MshA) [QZH65564.1]; K6L26_21070 [QZH64513.1]; K6L26_18795 [QZH64109.1]; K6L26_15695 [QZH63554.1]
GT9 (2): K6L26_23510 [QZH69240.1]; K6L26_23530 [QZH64948.1]
GT20 (1): K6L26_05960 [QZH67209.1]
GT28 (1): K6L26_13635 (MurG) [QZH68574.1]
GT35 (1): K6L26_10550 [QZH68022.1]
GT39 (1): K6L26_08060 [QZH67582.1]
GT51 (3): K6L26_12835 (Pona2) [QZH68431.1]; K6L26_01465 [QZH68836.1]; K6L26_04465 (Pona2) [QZH66941.1]
GT53 (3): K6L26_02930 [QZH68868.1]; K6L26_02925 [QZH66668.1]; K6L26_02935 [QZH66669.1]
GT81 (1): K6L26_09660 [QZH67864.1]
GT83 (1): K6L26_14610 [QZH68742.1]
GT85 (1): K6L26_02940 [QZH66670.1]
GT87 (3): K6L26_13535 [QZH68556.1]; K6L26_09410 (fragment) [QZH67821.1]; K6L26_02625 [QZH66613.1]
GT89 (1): K6L26_02880 [QZH68866.1]
GT119 (2): K6L26_13630 (FtsW) [QZH68573.1]; K6L26_01120 [QZH66353.1]
GT121 (1): K6L26_03925 [QZH66841.1]
GTnc (1): K6L26_23560 [QZH64954.1]
CE1 (6): K6L26_02890 [QZH68867.1]; K6L26_22335 [QZH64735.1]; K6L26_02885 [QZH66661.1]; K6L26_26560 [QZH65495.1]; K6L26_30840 [QZH69397.1]; K6L26_15585 [QZH63534.1]
CE4 (2): K6L26_08950 [QZH67737.1]; K6L26_09980 [QZH67924.1]
CE5 (12): K6L26_07470 [QZH68947.1]; K6L26_01935 [QZH68847.1]; K6L26_12775 [QZH69038.1]; K6L26_06025 [QZH67221.1]; K6L26_24975 [QZH69264.1]; K6L26_24980 [QZH69265.1]; K6L26_08430 [QZH67646.1]; K6L26_24970 [QZH65209.1]; K6L26_26270 [QZH65446.1]; K6L26_24965 [QZH65208.1]; K6L26_03095 [QZH66695.1]; K6L26_22240 [QZH64720.1]
CE9 (1): K6L26_22135 (NagA) [QZH64700.1]
CE14 (2): K6L26_09500 (MshB) [QZH67838.1]; K6L26_08850 (McA) [QZH67719.1]
CBM2 (1): K6L26_16250 [QZH63646.1]
CBM48+GH13 (4): K6L26_10540 (GlgB) [QZH68020.1]; K6L26_02445 (GlgX) [QZH66580.1]; K6L26_17520 (TreZ) [QZH63875.1]; K6L26_17510 (GlgX) [QZH63873.1]
CBM50 (1): K6L26_15255 [QZH63476.1]
CBM50+CBM50+CBM50 (1): K6L26_16180 [QZH63635.1]